CDP-diacylglycerol biosynthesis in Geothermobacter ehrlichii

Class: Phospholipid metabolism. Proteins placed by automatic annotation (unreviewed entries).

Sub-pathway: CDP-diacylglycerol from sn-glycerol 3-phosphate
Step 2 of 3: 1-acylglycerol-3-phosphate O-acyltransferase (EC 2.3.1.51). Genes: EDC39_11050 (A0A5D3WI30)
  a 1-acyl-sn-glycero-3-phosphate + an acyl-CoA = a 1,2-diacyl-sn-glycero-3-phosphate + CoA [RHEA:19709]
Step 3 of 3: phosphatidate cytidylyltransferase (EC 2.7.7.41). Genes: EDC39_10253 (A0A5D3WPB2)
  a 1,2-diacyl-sn-glycero-3-phosphate + CTP + H(+) = a CDP-1,2-diacyl-sn-glycerol + diphosphate [RHEA:16229]
